Acetoin degradation in Murinocardiopsis flavida

Class: Ketone degradation. Proteins placed by automatic annotation (unreviewed entries).

Other members. Genes: CLV63_11711 (A0A2P8D6F6)
